Path2Models BMID000000141350: Arginine and proline metabolism
Organism: Serratia sp. AS12
69 reactions and 101 genes.
The model assigns no subsystems; reactions are grouped by the KEGG pathway of their KEGG reaction, so a group may be only a fragment of its pathway. Arrows are two-way because the pipeline did not curate directions.

- H(+) + L-glutamine zwitterion + ADP + phosphate <-> NH4(+) + ATP + L-glutamate in the intracellular. L-Glutamate:ammonia ligase (ADP-forming) (EC 6.3.1.2), encoded by SerAS12_4967 or SerAS12_4243 or MetaCyc_GH4I_5077_MONOMER.
- H2O + NAD(+) + L-glutamate <-> H(+) + NADH(2-) + NH4(+) + 2-oxoglutarate in the intracellular. L-glutamate:NAD+ oxidoreductase (deaminating) (EC 1.4.1.2, 1.4.1.3, 1.4.1.4), encoded by SerAS12_2454 or SerAS12_4794 or SerAS12_1700 or SerAS12_4450 or SerAS12_4451.
- H2O + NADP(+) + L-glutamate <-> H(+) + NH4(+) + 2-oxoglutarate + NADPH in the intracellular. L-Glutamate:NADP+ oxidoreductase (deaminating) (EC 1.4.1.13, 1.4.1.2, 1.4.1.3, 1.4.1.4), encoded by SerAS12_2454 or SerAS12_4794 or SerAS12_1700 or SerAS12_4450 or SerAS12_4451 or MetaCyc_GH4I_1540_MONOMER or MetaCyc_GH4I_4548_MONOMER or MetaCyc_GH4I_4897_MONOMER or MetaCyc_GH4I_2519_MONOMER.
- 2-oxoglutarate + N(2)-acetyl-L-ornithine zwitterion <-> 2-acetamido-5-oxopentanoate + L-glutamate in the intracellular. N2-Acetyl-L-ornithine:2-oxoglutarate aminotransferase (EC 2.6.1.11), encoded by SerAS12_4675 or MetaCyc_GH4I_1803_MONOMER.
- H(+) + N-acetyl-L-gamma-glutamyl phosphate(3-) + NADPH <-> 2-acetamido-5-oxopentanoate + NADP(+) + phosphate in the intracellular. N-acetyl-L-glutamate-5-semialdehyde:NADP+ 5-oxidoreductase (phosphrylating) (EC 1.2.1.38), encoded by SerAS12_4876 or MetaCyc_GH4I_4986_MONOMER.
- 2 H2O + (S)-1-pyrroline-5-carboxylate + NADP(+) <-> H(+) + NADPH + L-glutamate in the intracellular. (S)-1-pyrroline-5-carboxylate:NADP+ oxidoreductase (EC 1.5.1.12), encoded by SerAS12_3013 or MetaCyc_GH4I_3080_MONOMER.
- H2O + L-glutamine zwitterion <-> NH4(+) + L-glutamate in the intracellular. L-Glutamine amidohydrolase (EC 1.4.1.13, 1.4.7.1, 3.5.1.2, 3.5.1.38, 4.3.3.6, 6.3.5.4, 6.3.5.5), encoded by SerAS12_4243 or SerAS12_4967 or MetaCyc_GH4I_677_MONOMER or MetaCyc_GH4I_1242_MONOMER or MetaCyc_GH4I_1540_MONOMER or MetaCyc_GH4I_4337_MONOMER or MetaCyc_GH4I_4547_MONOMER or MetaCyc_GH4I_4548_MONOMER.
- 2 H2O + (S)-1-pyrroline-5-carboxylate + NAD(+) <-> H(+) + NADH(2-) + L-glutamate in the intracellular. (S)-1-pyrroline-5-carboxylate:NAD+ oxidoreductase (EC 1.5.1.-, 1.5.1.12), encoded by SerAS12_3013.
- H(+) + CoA + N-acetyl-L-glutamate(2-) <-> acetyl-CoA(4-) + L-glutamate in the intracellular. acetyl-CoA:L-glutamate N-acetyltransferase (EC 2.1.4.1, 2.3.1.1), encoded by SerAS12_4002 or MetaCyc_GH4I_4093_MONOMER.
- H(+) + N-acetylputrescinium + CoA <-> putrescine + acetyl-CoA(4-) in the intracellular. acetyl-CoA:putrescine N-acetyltransferase (EC 2.3.1.57), encoded by SerAS12_3736 or MetaCyc_GH4I_3818_MONOMER.
- H(+) + spermidine(3+) + 5'-S-methyl-5'-thioadenosine <-> putrescine + S-adenosylmethioninaminium in the intracellular. S-adenosylmethioninamine:putrescine 3-aminopropyltransferase (EC 2.5.1.16), encoded by SerAS12_4209 or MetaCyc_GH4I_4303_MONOMER.
- H(+) + S-adenosyl-L-methionine <-> CO(2) + S-adenosylmethioninaminium in the intracellular. S-adenosyl-L-methionine carboxy-lyase [(5-deoxy-5-adenosyl)(3-aminopropyl)methylsulfonium-forming] (EC 4.1.1.50), encoded by SerAS12_4210 or MetaCyc_GH4I_4304_MONOMER.
- H(+) + 5'-S-methyl-5'-thioadenosine + spermine(4+) <-> spermidine(3+) + S-adenosylmethioninaminium in the intracellular. S-adenosylmethioninamine:spermidine 3-aminopropyltransferase (EC 2.5.1.16, 2.5.1.22), encoded by SerAS12_4209.
- AH2 + propane-1,3-diamine + 4-ammoniobutanal <-> spermidine(3+) + H2O + an oxidized electron acceptor in the intracellular. Spermidine:(acceptor) oxidoreductase (EC 1.5.99.6), encoded by SerAS12_1752.
- H(+) + AH2 + (S)-1-pyrroline-5-carboxylate <-> L-proline + an oxidized electron acceptor in the intracellular. L-proline:(acceptor) oxidoreductase (EC 1.5.99.8), encoded by SerAS12_3013 or SerAS12_3340 or SerAS12_4235.
- H(+) + H(+) + NADH(2-) + (S)-1-pyrroline-5-carboxylate <-> L-proline + NAD(+) in the intracellular. L-Proline:NAD+ 5-oxidoreductase (EC 1.5.1.2, 1.5.99.8), encoded by SerAS12_3340 or SerAS12_4235 or SerAS12_3013.
- H(+) + H(+) + NADH(2-) + 1-pyrroline-3-hydroxy-5-carboxylate <-> NAD(+) + trans-4-hydroxy-L-proline zwitterion in the intracellular. trans-4-Hydroxy-L-proline:NAD+ 5-oxidoreductase (EC 1.5.1.12, 1.5.1.2), encoded by SerAS12_3340 or SerAS12_4235.
- H(+) + H(+) + NADPH + 1-pyrroline-3-hydroxy-5-carboxylate <-> NADP(+) + trans-4-hydroxy-L-proline zwitterion in the intracellular. trans-4-Hydroxy-L-proline:NADP+ 5-oxidoreductase (EC 1.5.1.12, 1.5.1.2), encoded by SerAS12_3340 or SerAS12_4235.
- cis-4-hydroxy-D-proline zwitterion <-> trans-4-hydroxy-L-proline zwitterion in the intracellular. trans-4-Hydroxy-L-proline 2-epimerase (EC 5.1.1.8), encoded by SerAS12_1787 or MetaCyc_GH4I_1842_MONOMER.
- H(+) + FADH2 + 1-pyrroline-3-hydroxy-5-carboxylate <-> trans-4-hydroxy-L-proline zwitterion + FAD in the intracellular. trans-4-Hydroxy-L-proline:(acceptor) oxidoreductase (EC 1.5.-.-, 1.5.1.12, 1.5.99.8), encoded by SerAS12_3340 or SerAS12_4235.
- 2 H(+) + (S)-1-pyrroline-5-carboxylate + NADPH <-> L-proline + NADP(+) in the intracellular. L-Proline:NADP+ 5-oxidoreductase (EC 1.5.1.2), encoded by SerAS12_3340 or SerAS12_4235 or SerAS12_3013 or MetaCyc_GH4I_4329_MONOMER.
- 2 H2O + NADP(+) + 1-pyrroline-3-hydroxy-5-carboxylate <-> H(+) + 4-hydroxy-L-glutamate(1-) + NADPH in the intracellular. L-1-Pyrroline-3-hydroxy-5-carboxylate:NADP+ oxidoreductase (EC 1.5.1.12), encoded by SerAS12_3013.
- 2 H2O + NAD(+) + 1-pyrroline-3-hydroxy-5-carboxylate <-> H(+) + NADH(2-) + 4-hydroxy-L-glutamate(1-) in the intracellular. L-1-Pyrroline-3-hydroxy-5-carboxylate:NAD+ oxidoreductase (EC 1.5.1.-, 1.5.1.12), encoded by SerAS12_3013 or MetaCyc_GH4I_3080_MONOMER.
- H2O + L-4-hydroxyglutamate semialdehyde + NAD(+) <-> 2 H(+) + NADH(2-) + 4-hydroxy-L-glutamate(1-) in the intracellular. L-erythro-4-Hydroxyglutamate:NAD+ oxidoreductase (EC 1.5.1.12, 1.5.99.8), encoded by SerAS12_3013.
- 2-oxoglutarate + 4-hydroxy-L-glutamate(1-) <-> L-glutamate + D-4-hydroxy-2-oxoglutarate in the intracellular. L-erythro-4-hydroxyglutamate:2-oxoglutarate aminotransferase (EC 2.6.1.1, 2.6.1.23), encoded by SerAS12_1700.
- pyruvate + glyoxylate <-> D-4-hydroxy-2-oxoglutarate in the intracellular. D-4-Hydroxy-2-oxoglutarate glyoxylate-lyase (EC 4.1.1.3, 4.1.2.14, 4.1.3.16), encoded by SerAS12_2860 or SerAS12_4598.
- 4-hydroxy-L-glutamate(1-) + oxaloacetate <-> D-4-hydroxy-2-oxoglutarate + D-aspartate(1-) in the intracellular. D-Aspartate:2-oxoglutarate aminotransferase (EC 2.6.1.21), encoded by SerAS12_1700.
- N(2)-succinyl-L-ornithinate(1-) + 2-oxoglutarate <-> N-succinyl-L-glutamic 5-semialdehyde(2-) + L-glutamate in the intracellular. N2-succinyl-L-ornithine:2-oxoglutarate 5-aminotransferase (EC 2.6.1.81), encoded by SerAS12_2942 or MetaCyc_GH4I_3009_MONOMER.
- succinate(2-) + L-glutamate <-> N-(3-carboxylatopropanoyl)-L-glutamate(3-) + H2O in the intracellular. N-succinyl-L-glutamate amidohydrolase (EC 3.5.1.96), encoded by SerAS12_2938 or MetaCyc_GH4I_2441_MONOMER or MetaCyc_GH4I_3005_MONOMER.
- 2 H(+) + NADH(2-) + N-(3-carboxylatopropanoyl)-L-glutamate(3-) <-> N-succinyl-L-glutamic 5-semialdehyde(2-) + H2O + NAD(+) in the intracellular. N-succinyl-L-glutamate 5-semialdehyde:NAD+ oxidoreductase (EC 1.2.1.71), encoded by SerAS12_2940 or MetaCyc_GH4I_2064_MONOMER or MetaCyc_GH4I_2449_MONOMER or MetaCyc_GH4I_3007_MONOMER.
- H2O + L-glutamic 5-semialdehyde zwitterion + NAD(+) <-> 2 H(+) + NADH(2-) + L-glutamate in the intracellular. L-Glutamate 5-semialdehyde:NAD+ oxidoreductase (EC 1.5.1.12), encoded by SerAS12_3013.
- ATP + L-glutamate <-> L-gamma-glutamyl phosphate(2-) + ADP in the intracellular. ATP:L-glutamate 5-phosphotransferase (EC 2.7.2.11), encoded by SerAS12_0892 or MetaCyc_GH4I_932_MONOMER.
- H(+) + L-gamma-glutamyl phosphate(2-) + NADPH <-> L-glutamic 5-semialdehyde zwitterion + NADP(+) + phosphate in the intracellular. L-glutamate-5-semialdehyde:NADP+ 5-oxidoreductase (phosphorylating) (EC 1.2.1.41), encoded by SerAS12_0893 or MetaCyc_GH4I_933_MONOMER.
- H(+) + H2O + (S)-1-pyrroline-5-carboxylate <-> L-glutamic 5-semialdehyde zwitterion in the intracellular. R03314, no gene assigned.
- 2 H(+) + 4-(L-gamma-glutamylamino)butanoate + NADPH <-> gamma-glutamyl-gamma-aminobutyraldehyde + H2O + NADP(+) in the intracellular. R07418 (EC 1.2.1.-), encoded by SerAS12_2002 or MetaCyc_GH4I_2064_MONOMER.
- gamma-L-glutamylputrescinium(1+) + H2O + dioxygen <-> gamma-glutamyl-gamma-aminobutyraldehyde + NH4(+) + hydrogen peroxide in the intracellular. R07415 (EC 1.4.3.-), encoded by SerAS12_0549 or SerAS12_2001 or SerAS12_3359 or MetaCyc_GH4I_2063_MONOMER.
- H(+) + H(+) + NADH(2-) + 4-(L-gamma-glutamylamino)butanoate <-> gamma-glutamyl-gamma-aminobutyraldehyde + H2O + NAD(+) in the intracellular. R07417 (EC 1.2.1.-), encoded by SerAS12_2002.
- 2 H(+) + NADH(2-) + 4-acetamidobutanoate <-> 4-acetamidobutanal + H2O + NAD(+) in the intracellular. N4-Acetylaminobutanal:NAD+ oxidoreductase (EC 1.2.1.3), encoded by MetaCyc_GH4I_2064_MONOMER or MetaCyc_GH4I_2449_MONOMER or MetaCyc_GH4I_3210_MONOMER.
- 2 H(+) + N(2)-(3-carboxylatopropionyl)-L-arginine(1-) + 2 H2O <-> N(2)-succinyl-L-ornithinate(1-) + CO(2) + 2 NH4(+) in the intracellular. N2-succinyl-L-arginine iminohydrolase (decarboxylating) (EC 2.6.1.69, 3.5.3.23), encoded by SerAS12_2939 or MetaCyc_GH4I_3006_MONOMER.
- H(+) + L-argininium(1+) <-> CO(2) + agmatinium(2+) in the intracellular. L-arginine carboxy-lyase (agmatine-forming) (EC 4.1.1.19), encoded by SerAS12_4181 or MetaCyc_GH4I_4275_MONOMER.
- H2O + agmatinium(2+) <-> urea + putrescine in the intracellular. Agmatine amidinohydrolase (EC 3.5.3.11), encoded by SerAS12_4178 or MetaCyc_GH4I_4880_MONOMER or MetaCyc_GH4I_1643_MONOMER or MetaCyc_GH4I_4272_MONOMER.
- H(+) + L-ornithinium(1+) <-> putrescine + CO(2) in the intracellular. L-ornithine carboxy-lyase (putrescine-forming) (EC 4.1.1.17), encoded by SerAS12_4253 or MetaCyc_GH4I_4347_MONOMER.
- 3 H(+) + carbamoyl phosphate(2-) + 2 ADP + phosphate <-> CO(2) + NH4(+) + H2O + 2 ATP in the intracellular. Carbon-dioxide:ammonia ligase (ADP-forming,carbamate-phosphorylating) (EC 6.3.4.16), encoded by MetaCyc_GH4I_678_MONOMER.
- 3 H(+) + urea-1-carboxylate + H2O <-> 2 CO(2) + 2 NH4(+) in the intracellular. urea-1-carboxylate amidohydrolase (EC 3.5.1.54), encoded by MetaCyc_GH4I_1447_MONOMER or MetaCyc_GH4I_1448_MONOMER.
- 2 H(+) + carbamoyl phosphate(2-) + ADP <-> CO(2) + NH4(+) + ATP in the intracellular. ATP:carbamate phosphotransferase (EC 2.7.2.2), no gene assigned.
- 2 H(+) + N-carbamoylsarcosinate + H2O <-> CO(2) + NH4(+) + sarcosine in the intracellular. N-Carbamoylsarcosine amidohydrolase (EC 3.5.1.59), encoded by MetaCyc_GH4I_2330_MONOMER.
- L-ornithinium(1+) <-> L-proline + NH4(+) in the intracellular. L-ornithine ammonia-lyase (cyclizing; L-proline-forming) (EC 4.3.1.12), encoded by SerAS12_0006 or MetaCyc_GH4I_6_MONOMER.
- H(+) + creatinine + H2O <-> NH4(+) + N-methylhydantoin in the intracellular. Creatinine iminohydrolase (EC 3.5.4.1, 3.5.4.21), encoded by SerAS12_4687 or MetaCyc_GH4I_4790_MONOMER.
- 2 H(+) + N-carbamoylsarcosinate + ADP + phosphate <-> N-methylhydantoin + 2 H2O + ATP in the intracellular. N-Methylimidazolidine-2,4-dione amidohydrolase (ATP-hydrolysing) (EC 3.5.2.14), no gene assigned.
- H2O + 4-guanidiniumylbutanamide(1+) <-> 4-guanidinobutanoic acid zwitterion + NH4(+) in the intracellular. 4-Guanidinobutanamide amidohydrolase (EC 3.5.1.4), encoded by MetaCyc_GH4I_4206_MONOMER.
- H(+) + 4-hydroxy-1-pyrroline-2-carboxylate + H2O <-> NH4(+) + 2,5-dioxopentanoate in the intracellular. 1-Pyrroline-4-hydroxy-2-carboxylate aminohydrolase (decyclizing) (EC 3.5.4.22), encoded by MetaCyc_GH4I_1840_MONOMER.
- H2O + a peptide <-> L-proline + a peptide in the intracellular. R00135 (EC 3.4.11.5), encoded by SerAS12_1889.
- H(+) + gamma-L-glutamylputrescinium(1+) + ADP + phosphate <-> putrescine + ATP + L-glutamate in the intracellular. glutamate putrescine ligase (EC 6.3.1.11), encoded by SerAS12_2005 or SerAS12_3357 or MetaCyc_GH4I_549_MONOMER or MetaCyc_GH4I_2067_MONOMER or MetaCyc_GH4I_3429_MONOMER.
- 4-(L-gamma-glutamylamino)butanoate + H2O <-> 4-aminobutanoate + L-glutamate in the intracellular. 4-(Glutamylamino)butanoate amidohydrolase (EC 3.5.1.94), encoded by SerAS12_2004 or MetaCyc_GH4I_2066_MONOMER.
- L-ornithinium(1+) + N-acetyl-L-glutamate(2-) <-> N(2)-acetyl-L-ornithine zwitterion + L-glutamate in the intracellular. N2-Acetyl-L-ornithine:L-glutamate N-acetyltransferase (EC 2.3.1.35), encoded by SerAS12_4877.
- H2O + N(2)-acetyl-L-ornithine zwitterion <-> L-ornithinium(1+) + acetate in the intracellular. N2-Acetyl-L-ornithine amidohydrolase (EC 3.5.1.14, 3.5.1.16), encoded by SerAS12_4877 or MetaCyc_GH4I_4987_MONOMER.
- H(+) + L-citrulline zwitterion + phosphate <-> L-ornithinium(1+) + carbamoyl phosphate(2-) in the intracellular. Carbamoyl-phosphate:L-ornithine carbamoyltransferase (EC 2.1.3.3), encoded by SerAS12_0488 or MetaCyc_GH4I_514_MONOMER.
- H2O + L-argininium(1+) <-> L-ornithinium(1+) + urea in the intracellular. L-Arginine amidinohydrolase (EC 3.5.3.1), encoded by SerAS12_4777 or MetaCyc_GH4I_4880_MONOMER.
- H(+) + urea-1-carboxylate + ADP + phosphate <-> urea + ATP + bicarbonate in the intracellular. Urea:carbon-dioxide ligase (ADP-forming) (EC 6.3.4.6), encoded by SerAS12_1395.
- H2O + N-acetyl-L-citrullinate <-> L-citrulline zwitterion + acetate in the intracellular. N-acetyl-L-citrulline amidohydrolase (EC 3.5.1.16, 3.5.1.-), encoded by SerAS12_4877 or MetaCyc_GH4I_4987_MONOMER.
- putrescine + acetate <-> N-acetylputrescinium + H2O in the intracellular. N-Acetylputrescine acetylhydrolase (EC 3.5.1.62), encoded by SerAS12_3736.
- H(+) + diphosphate(3-) + AMP + (N(omega)-L-arginino)succinate(1-) <-> L-citrulline zwitterion + ATP + L-aspartate(1-) in the intracellular. L-Citrulline:L-aspartate ligase (AMP-forming) (EC 6.3.4.5), encoded by SerAS12_4874 or MetaCyc_GH4I_4984_MONOMER.
- H(+) + 2 H2O + 2 L-citrulline zwitterion + 2 nitric oxide + NADP(+) <-> 2 H(+) + 2 N(omega)-hydroxyarginine + 2 dioxygen + NADPH in the intracellular. N-(omega)-Hydroxyarginine,NADPH:oxygen oxidoreductase (nitric-oxide-forming) (EC 1.14.13.165, 1.14.13.39), encoded by MetaCyc_GH4I_1190_MONOMER or MetaCyc_GH4I_4073_MONOMER or MetaCyc_GH4I_5108_MONOMER.
- H(+) + dioxygen + NADPH + L-argininium(1+) <-> H(+) + N(omega)-hydroxyarginine + H2O + NADP(+) in the intracellular. L-Arginine,NADPH:oxygen oxidoreductase (N-(omega)-hydroxyarginine-forming) (EC 1.14.13.165, 1.14.13.39), encoded by MetaCyc_GH4I_1190_MONOMER or MetaCyc_GH4I_4073_MONOMER or MetaCyc_GH4I_5108_MONOMER.
- 4 H2O + 2 L-citrulline zwitterion + 2 nitric oxide + 3 NADP(+) <-> H(+) + 4 dioxygen + 3 NADPH + 2 L-argininium(1+) in the intracellular. L-Arginine,NADPH:oxygen oxidoreductase (nitric-oxide-forming) (EC 1.14.13.165, 1.14.13.39), encoded by MetaCyc_GH4I_1190_MONOMER or MetaCyc_GH4I_4073_MONOMER or MetaCyc_GH4I_5108_MONOMER.
- L-argininium(1+) + fumarate(2-) <-> (N(omega)-L-arginino)succinate(1-) in the intracellular. 2-(Nomega-L-arginino)succinate arginine-lyase (fumarate-forming) (EC 4.3.2.1), encoded by SerAS12_4873 or MetaCyc_GH4I_4983_MONOMER.
- H(+) + CoA + N(2)-(3-carboxylatopropionyl)-L-arginine(1-) <-> L-argininium(1+) + succinyl-CoA(5-) in the intracellular. succinyl-CoA:L-arginine N2-succinyltransferase (EC 2.3.1.109), encoded by SerAS12_2941.
- hydrogen peroxide + propane-1,3-diamine + 4-ammoniobutanal <-> spermidine(3+) + H2O + dioxygen in the intracellular. spermidine:(acceptor) oxidoreductase (EC 1.5.3.14, 1.5.99.6), encoded by SerAS12_1752.
- ATP + N-acetyl-L-glutamate(2-) <-> N-acetyl-L-gamma-glutamyl phosphate(3-) + ADP in the intracellular. ATP:N-acetyl-L-glutamate 5-phosphotransferase (EC 2.7.2.8), encoded by SerAS12_4875 or MetaCyc_GH4I_4985_MONOMER.